Protoporphyrin-IX biosynthesis in Aurantiacibacter xanthus

Class: Porphyrin-containing compound metabolism. Proteins placed by automatic annotation (unreviewed entries).

Sub-pathway: 5-aminolevulinate from glycine
Step 1 of 1: 5-aminolevulinate synthase (EC 2.3.1.37). Genes: hemA (D2V17_10245, A0A3A1P537), hemA (D2V17_00540, A0A3A1PIF4)
  succinyl-CoA + glycine + H(+) = 5-aminolevulinate + CO2 + CoA [RHEA:12921]

Sub-pathway: coproporphyrinogen-III from 5-aminolevulinate
Step 1 of 4: porphobilinogen synthase (EC 4.2.1.24). Genes: D2V17_01655 (A0A3A1PH77)
  2 5-aminolevulinate = porphobilinogen + 2 H2O + H(+) [RHEA:24064]
Step 2 of 4: hydroxymethylbilane synthase (EC 2.5.1.61). Genes: hemC (D2V17_16175, A0A3A1P0C8)
  4 porphobilinogen + H2O = hydroxymethylbilane + 4 NH4(+) [RHEA:13185]
Step 4 of 4: uroporphyrinogen decarboxylase (EC 4.1.1.37). Genes: hemE (D2V17_01755, A0A3A1PER5)
  uroporphyrinogen III + 4 H(+) = coproporphyrinogen III + 4 CO2 [RHEA:19865]

Sub-pathway: protoporphyrinogen-IX from coproporphyrinogen-III (AdoMet route)
Step 1 of 1: coproporphyrinogen dehydrogenase (EC 1.3.98.3). Genes: hemN (D2V17_05890, A0A3A1P9I2)
  coproporphyrinogen III + 2 S-adenosyl-L-methionine = protoporphyrinogen IX + 2 5'-deoxyadenosine + 2 L-methionine + 2 CO2 [RHEA:15425]

Sub-pathway: protoporphyrin-IX from protoporphyrinogen-IX
Step 1 of 1. Genes: D2V17_01750 (A0A3A1PFI2)
  protoporphyrinogen IX + 3 A = protoporphyrin IX + 3 AH2 [RHEA:62000]
